Gluconeogenesis in Takifugu rubripes

Class: Carbohydrate biosynthesis. Proteins placed by automatic annotation (unreviewed entries).

Member: phosphoenolpyruvate carboxykinase (GTP) (EC 4.1.1.32). Genes: pck1 (H2T7A2)
  oxaloacetate + GTP = phosphoenolpyruvate + GDP + CO2 [RHEA:10388]
  L-seryl-[protein] + GTP = O-phospho-L-seryl-[protein] + GDP + H(+) [RHEA:64020]
Member: fructose-bisphosphatase (EC 3.1.3.11). Genes: LOC101069203 (H2UTK4), fbp2 (H2UTT7), fbp1a (H2VEC7)
  beta-D-fructose 1,6-bisphosphate + H2O = beta-D-fructose 6-phosphate + phosphate [RHEA:11064]
Member: glucose-6-phosphatase (EC 3.1.3.9). Genes: g6pc1a.2 (H2SVW0)
  D-glucose 6-phosphate + H2O = D-glucose + phosphate [RHEA:16689]
Member: triose-phosphate isomerase (EC 5.3.1.1); methylglyoxal synthase (EC 4.2.3.3). Genes: LOC115246463 (H2TD56), LOC101068825 (A0A674MMK6)
  D-glyceraldehyde 3-phosphate = dihydroxyacetone phosphate [RHEA:18585]
  dihydroxyacetone phosphate = methylglyoxal + phosphate [RHEA:17937]
Member: pyruvate carboxylase (EC 6.4.1.1). Genes: LOC101061461 (A0A674MTB8)
  hydrogencarbonate + pyruvate + ATP = oxaloacetate + ADP + phosphate + H(+) [RHEA:20844]
Other members. Genes: pck2 (H2SFB2), g6pc1a.1 (H2STF4), LOC101061461 (H2V6U3), g6pc3 (A0A674NHB9)
